Organism: Runella aurantiaca. Proteins placed by automatic annotation (unreviewed entries).

Member: lipid IVA 3-deoxy-D-manno-octulosonic acid transferase (EC 2.4.99.12). Genes: DVG78_22695 (A0A369I496)
  lipid IVA (E. coli) + CMP-3-deoxy-beta-D-manno-octulosonate = alpha-Kdo-(2->6)-lipid IVA (E. coli) + CMP + H(+) [RHEA:28066]

Pathway: LPS core biosynthesis (bacterial outer membrane biogenesis) in Runella aurantiaca.
